IMP biosynthesis via de novo pathway in Armillaria ostoyae

Class: Purine metabolism. Proteins placed by automatic annotation (unreviewed entries).

Sub-pathway: 5-amino-1-(5-phospho-D-ribosyl)imidazole from N(2)-formyl-N(1)-(5-phospho-D-ribosyl)glycinamide
Step 1 of 2: phosphoribosylformylglycinamidine synthase (EC 6.3.5.3). Genes: ARMOST_00604 (A0A284QLM2)
  N(2)-formyl-N(1)-(5-phospho-beta-D-ribosyl)glycinamide + L-glutamine + ATP + H2O = 2-formamido-N(1)-(5-O-phospho-beta-D-ribosyl)acetamidine + L-glutamate + ADP + phosphate + H(+) [RHEA:17129]
Step 2 of 2: phosphoribosylformylglycinamidine cyclo-ligase (EC 6.3.3.1); phosphoribosylamine--glycine ligase (EC 6.3.4.13). Genes: ARMOST_09634 (A0A284RC23)
  2-formamido-N(1)-(5-O-phospho-beta-D-ribosyl)acetamidine + ATP = 5-amino-1-(5-phospho-beta-D-ribosyl)imidazole + ADP + phosphate + H(+) [RHEA:23032]
  5-phospho-beta-D-ribosylamine + glycine + ATP = N(1)-(5-phospho-beta-D-ribosyl)glycinamide + ADP + phosphate + H(+) [RHEA:17453]

Sub-pathway: 5-amino-1-(5-phospho-D-ribosyl)imidazole-4-carboxylate from 5-amino-1-(5-phospho-D-ribosyl)imidazole (carboxylase route)
Step 1 of 1: phosphoribosylaminoimidazole carboxylase (EC 4.1.1.21). Genes: ARMOST_04373 (A0A284QX72)
  5-amino-1-(5-phospho-D-ribosyl)imidazole-4-carboxylate + H(+) = 5-amino-1-(5-phospho-beta-D-ribosyl)imidazole + CO2 [RHEA:10792]

Sub-pathway: 5-amino-1-(5-phospho-D-ribosyl)imidazole-4-carboxamide from 5-amino-1-(5-phospho-D-ribosyl)imidazole-4-carboxylate
Step 2 of 2: adenylosuccinate lyase (EC 4.3.2.2). Genes: ARMOST_04836 (A0A284QYH5)
  N(6)-(1,2-dicarboxyethyl)-AMP = fumarate + AMP [RHEA:16853]
  (2S)-2-[5-amino-1-(5-phospho-beta-D-ribosyl)imidazole-4-carboxamido]succinate = 5-amino-1-(5-phospho-beta-D-ribosyl)imidazole-4-carboxamide + fumarate [RHEA:23920]

Not placed at a step:
Other members. Genes: ARMOST_03959 (A0A284QVZ6), ARMOST_06698 (A0A284R3Q5), ARMOST_10832 (A0A284RFF7)
